Aromatic amino acid biosynthesis in Hyphococcus flavus MCCC 1K03223

Genome GCF_028748065.1 (Alphaproteobacteria); 17 of 23 orthologous groups present.

- AroG2, 3-deoxy-D-arabino-heptulosonate 7-phosphate (DAHP) synthase (COG3200; EC 2.5.1.54): PUV54_RS02805 (WP_274494010.1, 452 aa)
- AroB, 3-dehydroquinate synthetase (COG0337; EC 4.2.3.4): PUV54_RS00825 (WP_274493618.1, 369 aa)
- AroQ, 3-dehydroquinate dehydratase (COG0757; EC 4.2.1.10): PUV54_RS02300 (WP_274493904.1, 153 aa)
- AroE, Shikimate 5-dehydrogenase (COG0169; EC 1.1.1.25): PUV54_RS06030 (WP_274494695.1, 285 aa)
- AroK, Shikimate kinase (COG0703; EC 2.7.1.71): PUV54_RS00820 (WP_274493617.1, 192 aa)
- AroA, 5-enolpyruvylshikimate-3-phosphate synthase (COG0128; EC 2.5.1.19): PUV54_RS08505 (WP_274491784.1, 459 aa)
- AroC, Chorismate synthase (COG0082; EC 4.2.3.5): PUV54_RS09580 (WP_274492005.1, 372 aa)
- PheA, Chorismate mutase (COG1605; EC 5.4.99.5): PUV54_RS00475 (WP_274493548.1, 97 aa)
- PheA2, Prephenate dehydratase (COG0077; EC 4.2.1.51): PUV54_RS06455 (WP_274494785.1, 282 aa)
- TyrA, Prephenate dehydrogenase (COG0287; EC 1.3.1.12): PUV54_RS08070 (WP_274495116.1, 310 aa)
- TrpE, Anthranilate/para-aminobenzoate synthases component I (COG0147): PUV54_RS08245 (WP_274495156.1, 448 aa), PUV54_RS14130 (WP_274492912.1, 500 aa)
- PabA, Anthranilate/para-aminobenzoate synthase component II (glutamine amidotransferase) (COG0512): PUV54_RS08250 (WP_274495157.1, 189 aa), PUV54_RS14145 (WP_274492915.1, 193 aa)
- TrpD, Anthranilate phosphoribosyltransferase glycosyltransferase domain (COG0547; EC 2.4.2.18): PUV54_RS14150 (WP_274492916.1, 339 aa)
- TrpF, Phosphoribosylanthranilate isomerase (COG0135; EC 5.3.1.24): PUV54_RS06870 (WP_274494873.1, 223 aa)
- TrpC, Indole-3-glycerol phosphate synthase (COG0134; EC 4.1.1.48): PUV54_RS14155 (WP_274492917.1, 265 aa)
- TrpA, Tryptophan synthase alpha chain (COG0159; EC 4.2.1.20): PUV54_RS05155 (WP_274494511.1, 296 aa)
- TrpB, Tryptophan synthase beta chain (COG0133; EC 4.2.1.20): PUV54_RS06880 (WP_274495213.1, 415 aa)
Not found in this genome: AroGA (COG2876), AroG1 (COG0722), AroD (COG0710), AroK2 (COG1685), AroH (COG4401), TrpB2 (COG1350)
